Organism: Zea mays

Receptors in cell-cell communication lists:
1. A0A3L6DCB3: listed by PlantPhoneDB; from orthologs
2. A0A3L6DCT9: listed by PlantPhoneDB; from orthologs
3. A0A3L6DIG4: listed by PlantPhoneDB; from orthologs
4. A0A3L6FSD5: listed by PlantPhoneDB; from orthologs
5. LOC100193715: listed by PlantPhoneDB; from orthologs
6. LOC103639167: listed by PlantPhoneDB; from orthologs
7. LOC103645929: listed by PlantPhoneDB; from orthologs

Ligand: B6T484